Glycine, serine and threonine metabolism in Loktanella koreensis DSM 17925
Subsystem of EMBL GEMs Loktanella koreensis DSM 17925, a genome-scale metabolic model of Loktanella koreensis DSM 17925. It holds 3 reactions and 4 genes.
The model file names no subsystems; reactions are grouped by the subsystem or pathway that their identifiers have in BiGG, VMH, KEGG or MetaCyc, so a group may be only a fragment of its pathway.

reaction | equation | compartment | EC | gene rule | PMID
Betaine-aldehyde dehydrogenase | Betaine aldehyde + H2O + NAD+ -> Glycine betaine + 2 H+ + NADH | cytosol | 1.2.1.8 | WP_089992961.1 or WP_089993619.1 | -
Glycine-cleavage complex | Glycine + H+ + Lipoylprotein -> CO2 + S Aminomethyldihydrolipoylprotein | cytosol | 1.4.4.2 | WP_089992182.1 | -
SER AL | L-Serine -> H+ + Pyruvate + Ammonia | cytosol | 4.3.1.19 | WP_089990362.1 | -